Organism: Zea mays Oh7B
Source: MaizeGDB_E2P2_Oh7B E2P2 pathway table (computationally predicted pathway/genome database)

Reaction steps:
1. H+ + sulfate + ATP => adenosine 5'-phosphosulfate + diphosphate (EC 2.7.7.4)
   enzyme: sulfate adenylyltransferase, encoded by Zm00038ab047660, Zm00038ab058400, Zm00038ab090070, Zm00038ab142840, Zm00038ab148390, Zm00038ab187810, Zm00038ab218820, Zm00038ab227940
2. adenosine 5'-phosphosulfate + 2 glutathione => 2 H+ + sulfite + AMP + glutathione disulfide (EC 1.8.4.9)
   enzyme: adenylyl-sulfate reductase (glutathione), encoded by Zm00038ab108090, Zm00038ab330140
3. sulfite + 6 reduced ferredoxin [iron-sulfur] cluster + 8 H+ => hydrogen sulfide + 6 oxidized ferredoxin [iron-sulfur] cluster + 3 H2O (EC 1.8.7.1)
   enzyme: assimilatory sulfite reductase (ferredoxin), encoded by Zm00038ab298750

Genes (11): Zm00038ab047660, Zm00038ab058400, Zm00038ab090070, Zm00038ab142840, Zm00038ab148390, Zm00038ab187810, Zm00038ab218820, Zm00038ab227940, Zm00038ab108090, Zm00038ab330140, Zm00038ab298750

The pathway described above is: assimilatory sulfate reduction II

Identifier: SULFMETII-PWY
Synonyms: sulfur metabolism; sulfur assimilation
Pathway class: Assimilatory Sulfate Reduction
Linked pathways: adenosine 5'-phosphosulfate -> sulfate activation for sulfonation; hydrogen sulfide -> L-cysteine biosynthesis I
Evidence in the reference record: computational

Summary (from the reference record of this pathway):
Plants serve as nutritional sulfur sources for animals. In higher plants, sulfur metabolism starts with sulfate which is acquired from soil by plant roots. The uptake of sulfate into roots and subsequent transport to leaves are mediated by sulfate transporter(s). Sulfate must be reduced before it can be incorporated into organic compounds. The reduction of sulfate to sulfide involves several intermediates. First, sulfur is activated to APS (adenosine 5'-phosphosulfate). Next, the activated form, APS, enters either the reductive sulfate assimilation pathway involving APS reductase and sulfite reductase, or the sulfation pathway involving APS kinase. The sulfation pathway is a minor pathway for sulfate assimilation. Its product PAPS is used as a sulfuryl donor in sulfotransferase reactions where a sulfate group is added to an oxygen moiety to form a sulfate ester bond. One example is the biosynthesis of glucosinolates. In the reductive assimilation pathway, sulfide is incorporated into cysteine, and later into methionine (L-methionine biosynthesis II (plants)), which are the two major sulfur-containing organic compounds in plants. Interesting points of the pathway enzymes: OAS thiol-lyase (OAS-TL) and serine acetyltransferase (SAT) can form an enzyme complex and the formation of the complex is thought to play an important role in enzyme regulation. In the complex form, SAT activity is high, whereas OAS-TL activity is low. When the complex dissociates, SAT becomes inactive and OAS-TL is more active. The formation of the complex is regulated by the concentration of OAS (O-acetylserine) and sulfide, where OAS triggers the dissociation of the complex and sulfide counteracts the effect of OAS. When sulfur supply is available, the enzyme complex forms and more OAS accumulate by active SAT. OAS is subsequently converted to cysteine by free, unbound OAS-TL which is in excess supply in the cell. When the plant is under deficient sulfur supply, OAS accumulates as a result. OAS triggers the dissociation of the complex and SAT becomes inactive to ensure no additional OAS is generated. Regulation of the pathway: In addition to the above mentioned enzyme regulation mechanism, sulfate assimilation is developmentally regulated. The highest activities of sulfate assimilation enzymes are found in growing tissues including young leaves and root tips where there is a high demand for cysteine and metionine for protein biosynthesis. The pathway is also regulated by supply of the reductants, glutathione for APS reductase and ferredoxin for sulfite reductase. In photosynthetic leaves, photosynthesis is the ultimate source of electrons. In leaves, the activity of sulfite reductase was shown directly linked to circadian phasing. Gene expression of sulfate assimilation enzymes is also found induced by sulfur deficiency conditions, exposure of plants to heavy metals, and oxidative stress. See more in reviews[PMID 16307301].
